Murein Recycling in Corynebacterium halotolerans YIM 70093 DSM 44683
Subsystem of EMBL GEMs Corynebacterium halotolerans YIM 70093 DSM 44683, a genome-scale metabolic model of Corynebacterium halotolerans YIM 70093 DSM 44683. It holds 12 reactions and 3 genes.
The model file names no subsystems; reactions are grouped by the subsystem or pathway that their identifiers have in BiGG, VMH, KEGG or MetaCyc, so a group may be only a fragment of its pathway.

- H2O + Two disacharide linked murein units, pentapeptide crosslinked tetrapeptide (A2pm->D-ala) (middle of chain) → Two linked disacharide pentapeptide and tetrapeptide murein units (uncrosslinked, middle of chain) in the periplasm. Murein D,D-endopeptidase (murein5px4p) (periplasm), encoded by WP_015401868.1.
- H2O + Two disacharide linked murein units, pentapeptide corsslinked tripeptide (A2pm->A2pm) (middle of chain) → Two linked disacharide pentapeptide and tripeptide murein units (uncrosslinked, middle of chain) in the periplasm. Murein L,D-endopeptidase (murein5px3p) (periplasm), encoded by WP_015401947.1.
- Two linked disacharide tetrapeptide murein units (uncrosslinked, middle of chain) → 2 N-Acetyl-D-glucosamine(anhydrous)N-Acetylmuramyl-tetrapeptide in the periplasm. Murein lytic transglycosylase (murein4p4p) (periplasm), no gene assigned.
- N-Acetyl-D-glucosamine(anhydrous)N-Acetylmuramyl-tetrapeptide + H2O → L-alanine-D-glutamate-meso-2,6-diaminoheptanedioate-D-alanine + N-Acetyl-D-glucosamine(anhydrous)N-Acetylmuramic acid in the periplasm. N-Acetyl-D-glucosamine(anhydrous)N-Acetylmuramyl-tetrapeptide amidase (periplasm), no gene assigned.
- Two linked disacharide tetrapeptide and tripeptide murein units (uncrosslinked, middle of chain) → N-Acetyl-D-glucosamine(anhydrous)N-Acetylmuramyl-tripeptide + N-Acetyl-D-glucosamine(anhydrous)N-Acetylmuramyl-tetrapeptide in the periplasm. Murein lytic transglycosylase (murein4p3p) (periplasm), no gene assigned.
- N-Acetyl-D-glucosamine(anhydrous)N-Acetylmuramyl-tripeptide + H2O → L-alanine-D-glutamate-meso-2,6-diaminoheptanedioate + N-Acetyl-D-glucosamine(anhydrous)N-Acetylmuramic acid in the periplasm. N-Acetyl-D-glucosamine(anhydrous)N-Acetylmuramyl-tripeptide amidase (periplasm), no gene assigned.
- N-Acetyl-D-glucosamine(anhydrous)N-Acetylmuramyl-tripeptide [periplasm] + H+ [periplasm] → N-Acetyl-D-glucosamine(anhydrous)N-Acetylmuramyl-tripeptide [cytosol] + H+ [cytosol]. GlcNAc-anhMurNAc tripeptide transport in via proton symport (periplasm), no gene assigned.
- N-Acetyl-D-glucosamine(anhydrous)N-Acetylmuramyl-tripeptide + H2O → N-Acetyl-D-glucosamine + 1,6-anhydrous-N-Acetylmuramyl-tripeptide in the cytosol. N-Acetyl-D-glucosamine(anhydrous)N-Acetylmuramyl-tripeptide beta -1,4-N-acetylglucosaminidase, encoded by WP_015401995.1.
- N-Acetyl-D-glucosamine + ATP → N-Acetyl-D-glucosamine 6-phosphate + ADP + H+ in the cytosol. N-acetylglucosamine kinase (EC 2.7.1.59), no gene assigned.
- 1,6-anhydrous-N-Acetylmuramyl-tripeptide + H2O → L-alanine-D-glutamate-meso-2,6-diaminoheptanedioate + 1,6-anhydrous-N-Acetylmuramate in the cytosol. Anhydrous-N-Acetylmuramyl-tripeptide amidase, no gene assigned.
- L-alanine-D-glutamate-meso-2,6-diaminoheptanedioate + ATP + UDP-N-acetylmuramate → ADP + H+ + Phosphate + UDP-N-acetylmuramoyl-L-alanyl-D-gamma-glutamyl-meso-2,6-diaminopimelate in the cytosol. UDP-N-acetylmuramate:L-alanyl-gamma-D-glutamyl-meso-diaminopimelate ligase, no gene assigned.
- 1,6-anhydrous-N-Acetylmuramate + ATP + H2O → N-acetylmuramate 6-phosphate + ADP + H+ in the cytosol. 1,6-anhydrous-N-Acetylmuramate kinase, no gene assigned.